Arachidonic acid metabolism in Burkholderia multivorans (strain ATCC 17616 / 249)
Subsystem of Path2Models BMID000000142843, a genome-scale metabolic model of Burkholderia multivorans (strain ATCC 17616 / 249). It holds 4 reactions and 10 genes.
The model assigns no subsystems; reactions are grouped by the KEGG pathway of their KEGG reaction, so a group may be only a fragment of its pathway. Arrows are two-way because the pipeline did not curate directions.

reaction | equation | compartment | EC | gene rule | PMID
Glutathione: 15-HPETE oxidoreductase | 15(S)-HPETE(1-) + 2 glutathione ⇌ glutathione disulfide(2-) + H2O + 15(S)-HETE(1-) | intracellular | 1.11.1.9 | BMULJ_02005 | -
Glutathione: 5-HPETE oxidoreductase | 2 glutathione + 5(S)-HPTE ⇌ glutathione disulfide(2-) + H2O + 5-hydroxy-6E,8Z,11Z,14Z-icosatetraenoate | intracellular | 1.11.1.9 | BMULJ_02005 | -
(5-Glutamyl)-peptide:amino-acid 5-glutamyltransferase | H(+) + an L-amino acid + leukotriene C4 ⇌ 5-L-glutamyl amino acid + leukotriene D4 | intracellular | 2.3.2.2 | BMULJ_02636 or BMULJ_02833 or BMULJ_04094 or BMULJ_06168 or MetaCyc_GIYO_4091_MONOMER or MetaCyc_GIYO_2634_MONOMER or MetaCyc_GIYO_2831_MONOMER or MetaCyc_GIYO_6163_MONOMER | -
R05055 | H2O + leukotriene D4 ⇌ leukotriene E4(1-) + glycine | intracellular | 2.3.2.-, 2.3.2.2, 3.4.13.19, 3.4.14.6 | MetaCyc_GIYO_4967_MONOMER | -

Genes: BMULJ_02005, BMULJ_02636, BMULJ_02833, BMULJ_04094, BMULJ_06168, MetaCyc_GIYO_4091_MONOMER, MetaCyc_GIYO_2634_MONOMER, MetaCyc_GIYO_2831_MONOMER, MetaCyc_GIYO_6163_MONOMER, MetaCyc_GIYO_4967_MONOMER